Target: Timm8b
Organism: Mus musculus (translated from human by orthology)
Evidence: text mining, prediction, high-throughput screens or automatic expansion of pathway diagrams; not curated as such by hand
Identifier: P62077
Protein name: Mitochondrial import inner membrane translocase subunit Tim8 B

Text-mined or predicted regulation:
Transcription factors without a cited paper, each regulates transcription of Timm8b: Nr2c2 [ReMap, DoRothEA confidence D]